Tetrahydrobiopterin biosynthesis in Cisticola juncidis

Class: Cofactor biosynthesis. Proteins placed by automatic annotation (unreviewed entries).

Other members. Genes: Pts (CISJUN_R06608, A0A7L1R3T3)
